EMBL GEMs Pseudomonas lutea DSM 17257: Citric Acid Cycle
Organism: Pseudomonas lutea DSM 17257
12 reactions and 21 genes.
The model file names no subsystems; reactions are grouped by the subsystem or pathway that their identifiers have in BiGG, VMH, KEGG or MetaCyc, so a group may be only a fragment of its pathway.

1. Oxoglutarate dehydrogenase (dihydrolipoamide S-succinyltransferase), EC 2.3.1.61
   CoA + S Succinyldihydrolipoamide -> Succinyl-CoA + Dihydrolipoamide  (cytosol)
   Genes: WP_037009395.1

2. Succinyl-CoA synthetase (ADP-forming), EC 6.2.1.5
   ATP + CoA + Succinate <-> ADP + Phosphate + Succinyl-CoA  (cytosol)
   Genes: WP_004882574.1 and WP_037009399.1

3. Fumarase, EC 4.2.1.2
   Fumarate + H2O <-> L-Malate  (cytosol)
   Genes: WP_037011931.1 or WP_037014551.1

4. Malate dehydrogenase (ubiquinone 8 as acceptor)
   L-Malate + Ubiquinone-8 -> Oxaloacetate + Ubiquinol-8  (cytosol)
   Genes: WP_037013725.1 or WP_037016358.1 or WP_037018294.1

5. Citrate synthase, EC 2.3.3.3
   Acetyl-CoA + H2O + Oxaloacetate -> Citrate + CoA + H+  (cytosol)
   Genes: WP_037009384.1

6. Aconitase, EC 4.2.1.3
   Citrate <-> Isocitrate  (cytosol)
   Genes: WP_037010139.1 or WP_037011392.1 or WP_037013682.1

7. Aconitase (half-reaction B, Isocitrate hydro-lyase), EC 4.2.1.3
   Cis-Aconitate + H2O <-> Isocitrate  (cytosol)
   Genes: WP_037010139.1 or WP_037011392.1 or WP_037013682.1

8. Isocitrate dehydrogenase (NADP), EC 1.1.1.42
   Isocitrate + NADP+ <-> 2-Oxoglutarate + CO2 + NADPH  (cytosol)
   Genes: WP_037008838.1

9. 2-Oxogluterate dehydrogenase, EC 2.3.1.61
   2-Oxoglutarate + CoA + NAD+ -> CO2 + NADH + Succinyl-CoA  (cytosol)
   Genes: WP_037009394.1 and WP_037009395.1 and WP_037009396.1

10. Aconitase (half-reaction A, Citrate hydro-lyase), EC 4.2.1.3
   Citrate <-> Cis-Aconitate + H2O  (cytosol)
   Genes: WP_037010139.1 or WP_037011392.1 or WP_037013682.1

11. Citrate lyase, EC 4.1.3.6
   Citrate -> Acetate + Oxaloacetate  (cytosol)
   Genes: WP_037009156.1

12. Succinate dehydrogenase, EC 1.3.5.1
   FADH2 + Fumarate -> FAD + Succinate  (cytosol)
   Genes: WP_037018983.1 or (WP_037009385.1 and WP_037009386.1 and WP_037009388.1 and WP_037009391.1)